Organism: Gossypium hirsutum
Source: MapMan bin assignment (PLAZA 5.0)

Subgroup 1 (14):
Gohir.D04G112180, Gohir.D06G073600, Gohir.D09G144700, Gohir.A04G073400, Gohir.A09G148900, Gohir.A06G074800, Gohir.D10G212700, Gohir.D01G203300, Gohir.A01G214800, Gohir.A04G073300, Gohir.D11G343500, Gohir.A11G324340, Gohir.A10G204700, Gohir.D04G112140

Substrate adaptor of regulatory SCF ubiquitin ligase (13):
Gohir.A03G104000 Gohir.A04G054200 Gohir.A09G130100 Gohir.A09G173000 Gohir.A10G079100 Gohir.A10G079200 Gohir.A13G082400 Gohir.D02G129500 Gohir.D04G094200 Gohir.D09G126150 Gohir.D09G168700 Gohir.D10G072300 Gohir.D10G072400

Substrate adaptor of regulatory SCF ubiquitin ligase (8):
Gohir.D07G039200, Gohir.D13G217200, Gohir.A13G213500, Gohir.A13G213400, Gohir.D06G055400, Gohir.D13G217300, Gohir.A06G057100, Gohir.A07G035200

MapMan bin: Secondary metabolism > phenolics > p-coumaroyl-CoA biosynthesis > phenylalanine ammonia lyase activity
Identifier: 9.2.1.1
Parent bin: Secondary metabolism > phenolics > p-coumaroyl-CoA biosynthesis
Child terms with annotated genes: Secondary metabolism > phenolics > p-coumaroyl-CoA biosynthesis > phenylalanine ammonia lyase activity > phenylalanine ammonia lyase (PAL) (14); Secondary metabolism > phenolics > p-coumaroyl-CoA biosynthesis > phenylalanine ammonia lyase activity > substrate adaptor of regulatory SCF ubiquitin ligase (KFB-PAL) (13); Secondary metabolism > phenolics > p-coumaroyl-CoA biosynthesis > phenylalanine ammonia lyase activity > substrate adaptor of regulatory SCF ubiquitin ligase (SAGL1) (8)
